# Biosynthesis of unsaturated fatty acids - Salinibacter ruber DSM 13855
KEGG pathway sru01040
Organism: Salinibacter ruber DSM 13855 (Prokaryotes > Bacteria > Rhodothermota > Salinibacter)
Projected from a reference pathway through KEGG orthologs, so not all of it need apply to this organism.
Class: Metabolism > Lipid metabolism

Reactions:
* (6Z,9Z,12Z,15Z,18Z,21Z)-Tetracosahexaenoyl-CoA => (2E,6Z,9Z,12Z,15Z,18Z,21Z)-Tetracosaheptaenoyl-CoA. (6Z,9Z,12Z,15Z,18Z,21Z)-Tetracosahexaenoyl-CoA + Oxygen <=> (2E,6Z,9Z,12Z,15Z,18Z,21Z)-Tetracosaheptaenoyl-CoA + Hydrogen peroxide (R07934, EC 1.3.3.6). Catalysed by acyl-CoA oxidase: SRU_1701.
* (6Z,9Z,12Z,15Z,18Z)-Tetracosapentaenoyl-CoA => (2E,6Z,9Z,12Z,15Z,18Z)-Tetracosahexaenoyl-CoA. (6Z,9Z,12Z,15Z,18Z)-Tetracosapentaenoyl-CoA + Oxygen <=> (2E,6Z,9Z,12Z,15Z,18Z)-Tetracosahexaenoyl-CoA + Hydrogen peroxide (R07950, EC 1.3.3.6). Catalysed by acyl-CoA oxidase: SRU_1701.
* Palmitoyl-CoA => Hexadecanoic acid. Palmitoyl-CoA + H2O <=> CoA + Hexadecanoic acid (R01274, EC 3.1.2.2, 3.1.2.-). Catalysed by acyl-CoA thioesterase I: SRU_2203.
